A KEGG organism pathway
Organism: Rhodoferax sediminis CHu59-6-5 (Prokaryotes > Bacteria > Betaproteobacteria > Rhodoferax)
Derived from the reference map by orthology, which does not show that the pathway is active here.

Interactions and regulation (reference wiring, genes placed by orthology):
* Key: -> activation, -| inhibition, => induced expression, =| repressed expression, --- binding, -+- dissociation, ..> indirect effect, -/- lost interaction, ... state change.
* EUB48_07345 [acrA]/EUB48_13205 [acrA]/EUB48_19985 [acrA] --- EUB48_07340 [acrB]/EUB48_13210 [acrB]/EUB48_19990 [acrB]
* the complex of EUB48_07345 [acrA]/EUB48_13205 [acrA]/EUB48_19985 [acrA] + EUB48_07340 [acrB]/EUB48_13210 [acrB]/EUB48_19990 [acrB] --- EUB48_13220 [tolC]
* EUB48_09295 [lpxA] -> KDO2-lipid A

Genes:
* EUB48_13140: phosphoethanolamine--lipid
* EUB48_13675: N-acetylmuramoyl-L-alanine amidase [K01448; EC 3.5.1.28]
* EUB48_05700: serine protease [K04771; EC 3.4.21.107]
* EUB48_17455: DegQ family serine endoprotease [K04771; EC 3.4.21.107]
* EUB48_17620: Do family serine endopeptidase [K04771; EC 3.4.21.107]
* EUB48_01280: thiol:disulfide interchange protein DsbA/DsbL [K03673; EC 1.8.4.15]
* EUB48_07780: peptidyl-prolyl cis-trans isomerase [K03767; EC 5.2.1.8]
* EUB48_07345: efflux RND transporter periplasmic adaptor subunit [K03585]
* EUB48_13205: efflux RND transporter periplasmic adaptor subunit [K03585]
* EUB48_19985: efflux RND transporter periplasmic adaptor subunit [K03585]
* EUB48_07340: multidrug efflux protein [K18138]
* EUB48_13210: efflux RND transporter permease subunit [K18138]
* EUB48_19990: efflux RND transporter permease subunit [K18138]
* EUB48_13220: transporter [K12340]
* EUB48_09295: acyl-ACP--UDP-N-acetylglucosamine O-acyltransferase [K00677; EC 2.3.1.129]

This pathway is Cationic antimicrobial peptide (CAMP) resistance - Rhodoferax sediminis CHu59-6-5.
KEGG pathway rhf01503
Class: Human Diseases > Drug resistance: antimicrobial
